Clusters of the STRING functional association network
Organism: Bacillus inaquosorum

Mixed, incl. Type I polyketide structures, and Deacetylase PdaC: AMA53184.1, AMA53185.1, AMA53186.1, AMA53187.1, AMA53188.1, AMA53189.1
Mostly uncharacterized, incl. ABC-2 family transporter protein, and AAA domain: AMA51038.1, AMA51039.1, AMA51529.1, AMA51531.1, AMA51532.1, AMA54668.1, AMA51591.1, AMA51592.1, AMA51593.1, AMA51594.1, AMA51595.1, AMA51596.1, AMA51597.1, AMA51598.1, AMA51599.1, AMA51600.1, AMA54669.1, AMA51601.1, AMA51602.1, AMA51603.1, AMA51604.1, AMA51636.1, AMA52171.1, AN935_09115, AMA52445.1, cotU, AMA53153.1, tgl
Diaminopimelate metabolic process, and Threonine biosynthesis: AMA51097.1, AMA52094.1, dapD, AMA52112.1, asd, dapG, dapA, dapB, lysA, AMA53372.1, AMA53518.1, dapF, thrB, AMA54760.1, AMA53733.1
Mostly uncharacterized, incl. AAA domain, and ABC-2 family transporter protein: AMA51038.1, AMA51039.1, AMA54668.1, AMA51591.1, AMA51592.1, AMA51593.1, AMA51594.1, AMA51595.1, AMA51596.1, AMA51597.1, AMA51598.1, AMA51599.1, AMA51600.1, AMA54669.1, AMA51601.1, AMA51602.1, AMA51603.1, AMA51604.1, AMA51636.1, AMA52171.1, AMA53153.1, tgl
Mostly uncharacterized, incl. ABC-2 family transporter protein, and NADPH-dependent FMN reductase-like: AMA51595.1, AMA51596.1, AMA51597.1, AMA51598.1, AMA51599.1, AMA51600.1, AMA54669.1, AMA51601.1, AMA51602.1, AMA51603.1, AMA51604.1
Mixed, incl. NADPH-dependent FMN reductase-like, and Biotin-lipoyl like: AMA51596.1, AMA51597.1, AMA51598.1, AMA51599.1, AMA51600.1
Mixed, incl. ABC-2 family transporter protein, and Transcription regulator HTH, GntR: AMA54669.1, AMA51601.1, AMA51602.1, AMA51603.1, AMA51604.1
Diaminopimelate metabolic process: AMA51097.1, asd, dapG, dapA, dapB, lysA, dapF
Mixed, incl. Amino acid transport: AMA51038.1, AMA51039.1, AMA54668.1, AMA51591.1, AMA51592.1
Mixed, incl. VanZ like family , and Thiosulfate transport: AMA51529.1, AMA51531.1, AMA51532.1, AN935_09115, AMA52445.1, cotU
Mixed, incl. Helix_turn_helix gluconate operon transcriptional repressor, and EamA domain: AMA51071.1, AMA51072.1, AMA54645.1, AMA51205.1, AMA51234.1, AMA51243.1, AMA51244.1, AMA51644.1, AMA51645.1, AMA51776.1, AMA51777.1, AMA52225.1, AMA52434.1, AMA53029.1, AMA53161.1, AMA53162.1, AMA53392.1, AMA53393.1, AMA53394.1, AMA53906.1, lutC, lutB, lutA, AMA53924.1, AMA53925.1, AMA54591.1
Mixed, incl. EamA domain, and Aminotransferase, class I/classII: AMA51071.1, AMA51072.1, AMA54645.1, AMA51205.1, AMA51234.1, AMA51243.1, AMA51244.1, AMA51776.1, AMA51777.1, AMA52225.1, AMA52434.1, AMA53029.1, AMA53161.1, AMA53162.1, AMA53906.1, AMA54591.1
EamA domain, and O-acetyltransferase activity: AMA51071.1, AMA51072.1, AMA54645.1, AMA51205.1, AMA51243.1, AMA51244.1, AMA52434.1, AMA53161.1, AMA53162.1, AMA53906.1
EamA domain, and Aminotransferase, class I/classII: AMA51071.1, AMA51072.1, AMA51243.1, AMA51244.1, AMA53906.1
Mixed, incl. Lactate metabolic process, and Glycolate dehydrogenase activity: AMA51644.1, AMA51645.1, AMA53392.1, AMA53393.1, AMA53394.1, lutC, lutB, lutA, AMA53924.1, AMA53925.1
LUD domain, and Lactate transport: lutC, lutB, lutA, AMA53924.1, AMA53925.1
Mostly uncharacterized, incl. This entry represents the C-terminal ligand binding domain of many members of the GntR family. This domain probably binds to a range of effector molecules that regulate the transcription of genes through the action of the N-terminal DNA-binding ..., and DNA integration: AMA50770.1, AMA50839.1, AMA51055.1, AMA51056.1, AMA51057.1, AMA51208.1, AMA51209.1, AMA51210.1, AMA51211.1, AMA51215.1, AMA51422.1, AMA51465.1, AMA51466.1, AMA51467.1, AMA51586.1, AMA54667.1, AMA52561.1, AMA52563.1, AMA52564.1, AMA52565.1, AMA52566.1, AMA52570.1, AMA53142.1, AMA53143.1, AMA53159.1, AMA53411.1, AMA54101.1, AMA54411.1, AMA54421.1, AMA54422.1, AMA54553.1, AMA54555.1, AMA54556.1, AN935_20805, AMA54593.1, AMA54594.1, AMA54625.1, AMA54626.1
Mostly uncharacterized, incl. DNA integration, and Protein of unknown function DUF2188: AMA50839.1, AMA51055.1, AMA51056.1, AMA51057.1, AMA52561.1, AMA52563.1, AMA52564.1, AMA52565.1, AMA52566.1, AMA52570.1, AMA53159.1, AMA53411.1, AMA54101.1, AMA54421.1, AMA54422.1, AMA54553.1, AMA54555.1, AMA54556.1, AMA54625.1, AMA54626.1
Mostly uncharacterized, incl. Protein of unknown function DUF2188, and Transcription regulator PadR, N-terminal: AMA50839.1, AMA52561.1, AMA52563.1, AMA52564.1, AMA52565.1, AMA52566.1, AMA52570.1, AMA53159.1, AMA53411.1, AMA54101.1, AMA54421.1, AMA54422.1, AMA54553.1, AMA54555.1, AMA54556.1
Mixed, incl. Vancomycin resistance, and Cro/C1-type helix-turn-helix domain: AMA52563.1, AMA52564.1, AMA52565.1, AMA52566.1, AMA53159.1, AMA54101.1
Mixed, incl. Protein of unknown function DUF2188, and Transcription regulator PadR, N-terminal: AMA50839.1, AMA53411.1, AMA54421.1, AMA54422.1, AMA54553.1, AMA54555.1, AMA54556.1
DNA integration, and Rad50/SbcC-type AAA domain: AMA51055.1, AMA51056.1, AMA51057.1, AMA54625.1, AMA54626.1
Mostly uncharacterized, incl. This entry represents the C-terminal ligand binding domain of many members of the GntR family. This domain probably binds to a range of effector molecules that regulate the transcription of genes through the action of the N-terminal DNA-binding ..., and Citrate transporter: AMA50770.1, AMA51208.1, AMA51209.1, AMA51210.1, AMA51211.1, AMA51215.1, AMA51422.1, AMA51465.1, AMA51466.1, AMA51467.1, AMA51586.1, AMA54667.1, AMA53142.1, AMA53143.1, AMA54411.1, AN935_20805, AMA54593.1, AMA54594.1
Mixed, incl. This entry represents the C-terminal ligand binding domain of many members of the GntR family. This domain probably binds to a range of effector molecules that regulate the transcription of genes through the action of the N-terminal DNA-binding ..., and CwlT-like, lysozyme domain: AMA51208.1, AMA51209.1, AMA51210.1, AMA51211.1, AMA51215.1, AMA51422.1, AMA53142.1, AMA53143.1, AN935_20805, AMA54593.1, AMA54594.1
Mixed, incl. CwlT-like, lysozyme domain, and IrrE N-terminal-like domain: AMA51208.1, AMA51215.1, AMA51422.1, AN935_20805, AMA54593.1, AMA54594.1
This entry represents the C-terminal ligand binding domain of many members of the GntR family. This domain probably binds to a range of effector molecules that regulate the transcription of genes through the action of the N-terminal DNA-binding ..., and Putative multidrug resistance efflux transporter: AMA51209.1, AMA51210.1, AMA51211.1, AMA53142.1, AMA53143.1
Mixed, incl. Citrate transporter, and YmfJ/YflH superfamily: AMA50770.1, AMA51465.1, AMA51466.1, AMA51467.1, AMA51586.1, AMA54667.1, AMA54411.1
Mixed, incl. Glutathione metabolism, and Helix_turn_helix ASNC type: pcp, AMA51120.1, pxpA, AMA51123.1, AMA54644.1, AMA51124.1, AMA51125.1, AMA51126.1, AMA51127.1, AMA51128.1, AN935_04175, AMA51497.1, AMA51498.1, AMA51622.1, AMA51876.1, AMA52140.1, AMA52201.1, AMA52457.1, AMA52528.1, AMA52707.1, AMA52709.1, AMA53105.1, AMA53106.1, AMA53107.1, AMA53478.1, AMA53483.1, AMA53650.1, AMA53651.1, AMA53652.1, AMA53653.1, pepA, AMA53731.1, AMA54110.1, ywrC, AMA54112.1, AMA54113.1, AMA54563.1, AMA54564.1, AMA54577.1, AMA54578.1, AMA54579.1
Mixed, incl. Glutathione metabolism, and Omega peptidase activity: pcp, pxpA, AMA51123.1, AMA54644.1, AMA51124.1, AMA51125.1, AMA51126.1, AMA51127.1, AMA51128.1, AN935_04175, AMA51497.1, AMA51498.1, AMA51622.1, AMA52140.1, AMA52201.1, AMA52528.1, AMA52707.1, AMA52709.1, AMA53478.1, AMA53483.1, pepA, AMA53731.1, AMA54110.1, AMA54577.1, AMA54578.1, AMA54579.1
Mixed, incl. Glutathione metabolism, and Omega peptidase activity: pcp, pxpA, AMA51123.1, AMA54644.1, AMA51124.1, AMA51125.1, AMA51126.1, AMA51127.1, AMA51128.1, AMA51622.1, AMA52140.1, AMA52528.1, AMA52707.1, AMA52709.1, pepA, AMA53731.1, AMA54110.1, AMA54577.1, AMA54578.1, AMA54579.1
Mixed, incl. Glutathione catabolic process, and Thylakoid: AMA51622.1, AMA52140.1, AMA52528.1, AMA52707.1, AMA52709.1, pepA, AMA54110.1, AMA54577.1, AMA54578.1, AMA54579.1
Glutathione catabolic process, and adenosylmethionine-8-amino-7-oxononanoate transaminase activity: AMA51622.1, AMA52140.1, AMA52528.1, pepA, AMA54110.1
Mixed, incl. 5-oxoprolinase (ATP-hydrolyzing) activity, and NRAMP family: pcp, pxpA, AMA51123.1, AMA54644.1, AMA51124.1, AMA51125.1, AMA51126.1, AMA51127.1, AMA51128.1, AMA53731.1
5-oxoprolinase (ATP-hydrolyzing) activity, and NRAMP family: pxpA, AMA51123.1, AMA54644.1, AMA51124.1, AMA51125.1
Mixed, incl. Valine transport, and Oligopeptide transmembrane transport: AN935_04175, AMA51497.1, AMA51498.1, AMA52201.1, AMA53478.1, AMA53483.1
Helix_turn_helix ASNC type, and Chromate transport: AMA52457.1, AMA53105.1, AMA53106.1, AMA53107.1, AMA53650.1, AMA53651.1, AMA53652.1, AMA53653.1, ywrC, AMA54112.1, AMA54113.1
Mixed, incl. Helix_turn_helix ASNC type, and Ribosomal protein S1-like: AMA53106.1, AMA53107.1, AMA53650.1, AMA53651.1, AMA53652.1, AMA53653.1
Chromate transport, and Response to amino acid: AMA52457.1, AMA53105.1, ywrC, AMA54112.1, AMA54113.1
Amino acid transmembrane transport, and Secondary active transmembrane transporter activity: AMA50878.1, AMA50930.1, AMA50931.1, AMA50956.1, AMA51015.1, AMA51036.1, AMA51037.1, AMA51228.1, AMA51285.1, AMA51348.1, AMA54653.1, AMA51375.1, AMA51566.1, AMA51641.1, bcaP, AMA51643.1, AMA51664.1, AMA51977.1, AMA52425.1, AMA52497.1, AMA52635.1, AMA52636.1, AMA52660.1, AMA52661.1, AMA53140.1, AN935_13615, AMA53396.1, AMA53571.1, AMA53712.1, AMA53843.1, AMA53852.1, AMA53907.1, AMA53951.1
Mixed, incl. Amino acid permease, and Amino acid permease: AMA50930.1, AMA50931.1, AMA50956.1, AMA51228.1, AMA51285.1, AMA51348.1, AMA54653.1, AMA51641.1, bcaP, AMA51643.1, AMA51977.1, AMA53140.1, AMA53571.1, AMA53712.1, AMA53843.1, AMA53907.1, AMA53951.1
